Organism: Aerophototrophica crusticola. Proteins placed by automatic annotation (unreviewed entries).

Member: glucose-6-phosphate isomerase (EC 5.3.1.9). Genes: pgi (HHL28_13050, A0A858R927)
  alpha-D-glucose 6-phosphate = beta-D-fructose 6-phosphate [RHEA:11816]
Member: triose-phosphate isomerase (EC 5.3.1.1). Genes: tpiA (HHL28_06930, A0A858R603)
  D-glyceraldehyde 3-phosphate = dihydroxyacetone phosphate [RHEA:18585]

Pathway: gluconeogenesis (carbohydrate biosynthesis) in Aerophototrophica crusticola.
